Protein translocation > mitochondrion > outer mitochondrion membrane SAM insertion system
Amborella trichopoda, MapMan bin assignment (PLAZA 5.0)

Identifier: 23.2.2
Parent bin: Protein translocation > mitochondrion
Child terms with annotated genes: Protein translocation > mitochondrion > outer mitochondrion membrane SAM insertion system > component SAM/Tob55 (1); Protein translocation > mitochondrion > outer mitochondrion membrane SAM insertion system > component Metaxin (1)

Protein translocation > mitochondrion > outer mitochondrion membrane SAM insertion system > component SAM/Tob55 (1):
ATR0174G024

Protein translocation > mitochondrion > outer mitochondrion membrane SAM insertion system > component Metaxin (1):
ATR0626G278
